MapMan bin: Protein translocation > mitochondrion > outer mitochondrion membrane TOM translocation system > component Tom7
Species: Triticum aestivum
Database: MapMan bin assignment (PLAZA 5.0)
Identifier: 23.2.1.3
Parent bin: Protein translocation > mitochondrion > outer mitochondrion membrane TOM translocation system

Genes assigned to this bin (8):
LOC123061539 LOC123070177 LOC123183270 LOC543162 TraesCS1B03G1214700 TraesCS3A03G0706900 TraesCS3B03G0808200 TraesCS3D03G0649400
